# Plxnb3
Organism: Rattus norvegicus (translated from human by orthology)
Identifier: D3ZLH5
Protein name: Plexin-B3

Regulation collected from pathway and interaction resources:
1. A6J676 acts on Plxnb3 [CellChatDB, CellTalkDB, Cellinker, ICELLNET, SPIKE, UniProt; PMID 27533782, 32196115, 26633812, 11245885, 17318185]
2. Sema4d acts on Plxnb3 [CellChatDB, CellPhoneDB, Cellinker, ICELLNET; PMID 27533782, 26633812, 35922511]
3. Sema5a (Semaphorin-5A) activates Plxnb3 [CellChatDB, CellPhoneDB, CellTalkDB, Fantom5, HPMR, ICELLNET, Ramilowski2015, SIGNOR, STRING, Wang, connectomeDB2020, iTALK; PMID 27533782, 15218527, 26633812]
4. Arhgef12 acts on Plxnb3 [PDZBase; PMID 12123608]
5. Met acts on Plxnb3 [Cellinker; PMID 28536399]
6. A0A8I5ZMQ8 induces transcription of Plxnb3 [DoRothEA-A, ENCODE-proximal, HOCOMOCO, JASPAR, ORegAnno, PAZAR, DoRothEA confidence A; PMID 22951020]
7. Esr2 induces transcription of Plxnb3 [HTRI, HTRIdb, DoRothEA confidence D; PMID 20034404]
8. Binding partners, no direction known: A6HQL4 [HPRD, SPIKE; PMID 12421765, 17145710]; Arhgef11 [HINT, HPRD, Lit-BM-17, SPIKE; PMID 12183458, 12123608, 12421765, 17145710]; Cul7 [HPRD, SPIKE; PMID 12421765, 17145710]; Cul9 [HPRD, SPIKE; PMID 12421765]; Magi2 [HPRD, SPIKE; PMID 12421765, 17145710]; Magi3 [HPRD, SPIKE; PMID 12421765, 17145710]; Spock2 [HPRD, SPIKE; PMID 12421765, 17145710]